Aminoacyl-tRNA biosynthesis - Methanotorris igneus
KEGG pathway mig00970
Organism: Methanotorris igneus (Prokaryotes > Archaea > Methanobacteriota > Methanotorris)
Projected from a reference pathway through KEGG orthologs, so not all of it need apply to this organism.
Only part of this genome's gene assignments is listed here.
Class: Genetic Information Processing > Translation

## Reactions
* L-Tyrosine => L-Tyrosyl-tRNA(Tyr). ATP + L-Tyrosine + tRNA(Tyr) <=> AMP + Diphosphate + L-Tyrosyl-tRNA(Tyr) (R02918, EC 6.1.1.1). Catalysed by tyrosyl-tRNA synthetase: Metig_0938.
* L-Asparaginyl-tRNA(Asn) => L-Aspartyl-tRNA(Asn). L-Asparaginyl-tRNA(Asn) + L-Glutamate + Orthophosphate + ADP <=> L-Aspartyl-tRNA(Asn) + L-Glutamine + ATP + H2O (R04212, EC 6.3.5.6). Catalysed by aspartyl-tRNA(Asn)/glutamyl-tRNA(Gln) amidotransferase subunit B: Metig_1775.
* Glutaminyl-tRNA => L-Glutamyl-tRNA(Gln). Glutaminyl-tRNA + L-Glutamate + Orthophosphate + ADP <=> L-Glutamyl-tRNA(Gln) + L-Glutamine + ATP + H2O (R03905, EC 6.3.5.7). Catalysed by aspartyl-tRNA(Asn)/glutamyl-tRNA(Gln) amidotransferase subunit B: Metig_1775.
* Glycine => Glycyl-tRNA(Gly). ATP + Glycine + tRNA(Gly) <=> AMP + Diphosphate + Glycyl-tRNA(Gly) (R03654, EC 6.1.1.14). Catalysed by glycyl-tRNA synthetase: Metig_1097.
* L-Methionine => L-Methionyl-tRNA. ATP + L-Methionine + tRNA(Met) <=> AMP + Diphosphate + L-Methionyl-tRNA (R03659, EC 6.1.1.10). Catalysed by methionyl-tRNA synthetase: Metig_1636.
* L-Phenylalanine => L-Phenylalanyl-tRNA(Phe). ATP + L-Phenylalanine + tRNA(Phe) <=> AMP + Diphosphate + L-Phenylalanyl-tRNA(Phe) (R03660, EC 6.1.1.20). Catalysed by phenylalanyl-tRNA synthetase alpha chain: Metig_1365.
* L-Seryl-tRNA(Sec) => O-Phosphoseryl-tRNA(Sec). L-Seryl-tRNA(Sec) + ATP <=> O-Phosphoseryl-tRNA(Sec) + ADP (R08223, EC 2.7.1.164). Catalysed by O-phosphoseryl-tRNA(Sec) kinase: Metig_0165.
* O-Phospho-L-serine => O-Phosphoseryl-tRNA(Cys). O-Phospho-L-serine + tRNA(Cys) + ATP <=> O-Phosphoseryl-tRNA(Cys) + Diphosphate + AMP (R08576, EC 6.1.1.27). Catalysed by O-phosphoseryl-tRNA synthetase: Metig_1346.
* O-Phosphoseryl-tRNA(Cys) => L-Cysteinyl-tRNA(Cys). O-Phosphoseryl-tRNA(Cys) + Hydrogen sulfide <=> L-Cysteinyl-tRNA(Cys) + Orthophosphate (R08577, EC 2.5.1.73). Catalysed by Sep-tRNA:Cys-tRNA synthetase: Metig_1345.

## Other genes on the map
* Metig_R0013: tRNA-Sec [K14238]
